Organism: Stachybotrys chlorohalonatus IBT 40285. Proteins placed by automatic annotation (unreviewed entries).

Sub-pathway: sirohydrochlorin from precorrin-2
Step 1 of 1: precorrin-2 dehydrogenase (EC 1.3.1.76). Genes: S40285_08687 (A0A084Q7S7)
  precorrin-2 + NAD(+) = sirohydrochlorin + NADH + 2 H(+) [RHEA:15613]

Pathway: siroheme biosynthesis (porphyrin-containing compound metabolism) in Stachybotrys chlorohalonatus IBT 40285.
